L-proline degradation into L-glutamate in Paraburkholderia sediminicola

Class: Amino-acid degradation. Proteins placed by automatic annotation (unreviewed entries).

Sub-pathway: L-glutamate from L-proline
Step 2 of 2: L-glutamate gamma-semialdehyde dehydrogenase (EC 1.2.1.88); proline dehydrogenase (EC 1.5.5.2). Genes: putA (LMG24238_06490, A0A6J5CLJ4)
  L-glutamate 5-semialdehyde + NAD(+) + H2O = L-glutamate + NADH + 2 H(+) [RHEA:30235]
  L-proline + a quinone = (S)-1-pyrroline-5-carboxylate + a quinol + H(+) [RHEA:23784]
